MapMan bin: Carbohydrate metabolism > oxidative pentose phosphate pathway > non-oxidative phase > ribose 5-phosphate isomerase
Species: Vanilla planifolia
Database: MapMan bin assignment (PLAZA 5.0)
Identifier: 3.9.2.1
Parent bin: Carbohydrate metabolism > oxidative pentose phosphate pathway > non-oxidative phase

Genes assigned to this bin (3):
- HPP92_001009
- HPP92_017648
- HPP92_027368
